A KEGG organism pathway
Organism: Svornostia abyssi (Prokaryotes > Bacteria > Actinomycetota > Svornostia)
Derived from the reference map by orthology, which does not show that the pathway is active here.

## Reactions
- D-Glucose 1-phosphate => dTDP-glucose. dTTP + D-Glucose 1-phosphate <=> Diphosphate + dTDP-glucose (R02328, EC 2.7.7.24). Catalysed by glucose-1-phosphate thymidylyltransferase: LRS13_01880.
- dTDP-glucose => dTDP-4-oxo-6-deoxy-D-glucose. dTDP-glucose <=> dTDP-4-oxo-6-deoxy-D-glucose + H2O (R06513, EC 4.2.1.46). Catalysed by dTDP-glucose 4,6-dehydratase: LRS13_01070, rfbB (LRS13_01890).

Name of this pathway: Acarbose and validamycin biosynthesis - Svornostia abyssi
KEGG pathway pbaj00525
Class: Metabolism > Biosynthesis of other secondary metabolites
